S-adenosyl-L-methionine biosynthesis in Yersinia enterocolitica subsp. palearctica Y11

Class: Amino-acid biosynthesis. Proteins placed by automatic annotation (unreviewed entries).

Sub-pathway: S-adenosyl-L-methionine from L-methionine
Step 1 of 1: methionine adenosyltransferase (EC 2.5.1.6). Genes: metK (Y11_23221, A0A0H3NRJ3)
  L-methionine + ATP + H2O = S-adenosyl-L-methionine + phosphate + diphosphate [RHEA:21080]
